# Glycerophospholipid metabolism - Corynebacterium vitaeruminis
KEGG pathway cvt00564
Organism: Corynebacterium vitaeruminis (Prokaryotes > Bacteria > Actinomycetota > Corynebacterium)
Projected from a reference pathway through KEGG orthologs, so not all of it need apply to this organism.
Class: Metabolism > Lipid metabolism

Reactions:
  Phosphatidate => CDP-diacylglycerol. CTP + Phosphatidate <=> Diphosphate + CDP-diacylglycerol (R01799, EC 2.7.7.41). Catalysed by phosphatidate cytidylyltransferase: B843_08400.
  Phosphatidylcholine => Choline phosphate + 1,2-Diacyl-sn-glycerol. Phosphatidylcholine + H2O <=> 1,2-Diacyl-sn-glycerol + Choline phosphate (R01312, EC 3.1.4.3). Catalysed by phospholipase C: B843_09760.
  sn-Glycero-3-phosphocholine => sn-Glycerol 3-phosphate + Choline. sn-Glycero-3-phosphocholine + H2O <=> Choline + sn-Glycerol 3-phosphate (R01030, EC 3.1.4.46). Catalysed by glycerophosphoryl diester phosphodiesterase: B843_12275.
  sn-Glycerol 3-phosphate <=> Glycerone phosphate. sn-Glycerol 3-phosphate + NAD+ <=> Glycerone phosphate + NADH + H+ (R00842, EC 1.1.1.94). Catalysed by glycerol-3-phosphate dehydrogenase (NAD(P)+): gpsA (B843_06290).
  1-Acyl-sn-glycerol 3-phosphate => Phosphatidate. Phosphatidate + CoA <=> 1-Acyl-sn-glycerol 3-phosphate + Acyl-CoA (R02241, EC 2.3.1.51). Catalysed by 1-acyl-sn-glycerol-3-phosphate acyltransferase: B843_09070.
  sn-Glycerol 3-phosphate <=> Glycerone phosphate. sn-Glycerol 3-phosphate + NADP+ <=> Glycerone phosphate + NADPH + H+ (R00844, EC 1.1.1.94). Catalysed by glycerol-3-phosphate dehydrogenase (NAD(P)+): gpsA.
  Phosphatidylethanolamine => Ethanolamine phosphate + 1,2-Diacyl-sn-glycerol. Phosphatidylethanolamine + H2O <=> 1,2-Diacyl-sn-glycerol + Ethanolamine phosphate (R02052, EC 3.1.4.3). Catalysed by phospholipase C: B843_09760.
  Ethanolamine <=> Acetaldehyde. Ethanolamine <=> Acetaldehyde + Ammonia (R00749, EC 4.3.1.7). Catalysed by ethanolamine ammonia-lyase large subunit: B843_02700; ethanolamine ammonia-lyase small subunit: B843_02695.
  sn-Glycero-3-phosphoethanolamine => Ethanolamine + sn-Glycerol 3-phosphate. sn-Glycero-3-phosphoethanolamine + H2O <=> Ethanolamine + sn-Glycerol 3-phosphate (R01470, EC 3.1.4.46). Catalysed by glycerophosphoryl diester phosphodiesterase: B843_12275.
  CDP-diacylglycerol => Phosphatidylglycerophosphate. CDP-diacylglycerol + sn-Glycerol 3-phosphate <=> CMP + Phosphatidylglycerophosphate (R01801, EC 2.7.8.5). Catalysed by CDP-diacylglycerol---glycerol-3-phosphate 3-phosphatidyltransferase: B843_08135.
  Phosphatidylglycerol => 1,2-Diacyl-sn-glycerol + 1,2-Diacyl-sn-glycerol. Phosphatidylglycerol + H2O <=> 1,2-Diacyl-sn-glycerol + sn-Glycerol 3-phosphate (R02027, EC 3.1.4.3). Catalysed by phospholipase C: B843_09760.
  Phosphatidylglycerol => Cardiolipin. 2 Phosphatidylglycerol <=> Cardiolipin + Glycerol (R07390, EC 2.7.8.-). Catalysed by cardiolipin synthase A/B: B843_11405.

Other genes on the map:
  B843_07800: phosphatidylglycerophosphate synthase
